# Protein biosynthesis > translation initiation > Pre-Initiation Complex (PIC) module > eIF3 mRNA-to-PIC binding complex > component eIF3l

Organism: Cucumis sativus L.
Source: MapMan bin assignment (PLAZA 5.0)

Genes assigned to this bin (1):
- CsaV3_3G048680

Identifier: 17.4.1.3.12
Parent bin: Protein biosynthesis > translation initiation > Pre-Initiation Complex (PIC) module > eIF3 mRNA-to-PIC binding complex
